A KEGG organism pathway
Organism: Leptotrichia hongkongensis (Prokaryotes > Bacteria > Fusobacteriota > Leptotrichia)
Derived from the reference map by orthology, which does not show that the pathway is active here.
Only part of this genome's gene assignments is listed here.

## Reactions
* Phylloquinone => Phylloquinol. Phylloquinone + NADH + H+ <=> Phylloquinol + NAD+ (R03816, EC 1.6.5.2). Catalysed by NAD(P)H dehydrogenase (quinone): JMUB5056_1487.
* Menaquinone => Menaquinol. Menaquinone + H+ + NADH <=> Menaquinol + NAD+ (R02964, EC 1.6.5.2). Catalysed by NAD(P)H dehydrogenase (quinone): JMUB5056_1487.

The pathway described above: Ubiquinone and other terpenoid-quinone biosynthesis - Leptotrichia hongkongensis
KEGG pathway lhg00130
Class: Metabolism > Metabolism of cofactors and vitamins
